Organism: Plasmodium ovale. Proteins placed by automatic annotation (unreviewed entries).

Member: very-long-chain (3R)-3-hydroxyacyl-CoA dehydratase (EC 4.2.1.134). Genes: PocGH01_12031400 (POCGH01_12031400, A0A1D3TKH0)
  a very-long-chain (3R)-3-hydroxyacyl-CoA = a very-long-chain (2E)-enoyl-CoA + H2O [RHEA:45812]

Pathway: fatty acid biosynthesis (lipid metabolism) in Plasmodium ovale.
